A KEGG organism pathway
Organism: Paenibacillus woosongensis (Prokaryotes > Bacteria > Bacilli > Paenibacillus)
The steps and any description are KEGG's general ones. This genome's genes are matched to them by orthology.

## Reaction sequence 1
(1) 5-(2-Hydroxyethyl)-4-methylthiazole => 4-Methyl-5-(2-phosphooxyethyl)thiazole. ATP + 5-(2-Hydroxyethyl)-4-methylthiazole <=> ADP + 4-Methyl-5-(2-phosphooxyethyl)thiazole (R04448, EC 2.7.1.50). Catalysed by hydroxyethylthiazole kinase: thiM (QNH46_06150).
(2) New starting compound: 4-Amino-5-hydroxymethyl-2-methylpyrimidine => 4-Amino-2-methyl-5-(phosphooxymethyl)pyrimidine. ATP + 4-Amino-5-hydroxymethyl-2-methylpyrimidine <=> ADP + 4-Amino-2-methyl-5-(phosphooxymethyl)pyrimidine (R03471, EC 2.7.1.49). Catalysed by hydroxymethylpyrimidine/phosphomethylpyrimidine kinase: thiD (QNH46_06155).
(3) 4-Amino-2-methyl-5-(phosphooxymethyl)pyrimidine => 4-Amino-5-hydroxymethyl-2-methylpyrimidine diphosphate. ATP + 4-Amino-2-methyl-5-(phosphooxymethyl)pyrimidine <=> ADP + 4-Amino-5-hydroxymethyl-2-methylpyrimidine diphosphate (R04509, EC 2.7.4.7). Catalysed by hydroxymethylpyrimidine/phosphomethylpyrimidine kinase: thiD.
(4) 4-Amino-5-hydroxymethyl-2-methylpyrimidine diphosphate + 4-Methyl-5-(2-phosphooxyethyl)thiazole => Thiamin monophosphate. 4-Amino-5-hydroxymethyl-2-methylpyrimidine diphosphate + 4-Methyl-5-(2-phosphooxyethyl)thiazole <=> Diphosphate + Thiamin monophosphate (R03223, EC 2.5.1.3). Catalysed by thiamine-phosphate pyrophosphorylase: thiE (QNH46_03810), thiE (QNH46_06160).

## Reaction sequence 2 (genes listed for only part of it)
(1) Sulfur-carrier protein => Adenylyl-[sulfur-carrier protein]. Sulfur-carrier protein + ATP <=> Adenylyl-[sulfur-carrier protein] + Diphosphate (R07459, EC 2.7.7.73). Catalysed by sulfur carrier protein ThiS adenylyltransferase: QNH46_13245.
(2) Adenylyl-[sulfur-carrier protein] => Thiocarboxy-[sulfur-carrier protein]. [Enzyme]-S-sulfanylcysteine + Adenylyl-[sulfur-carrier protein] + Reduced acceptor <=> AMP + Thiocarboxy-[sulfur-carrier protein] + [Enzyme]-cysteine + Acceptor (R07461, EC 2.8.1.4). Catalysed by tRNA uracil 4-sulfurtransferase: thiI (QNH46_16290).
(3) New starting compound: Glycine => Iminoglycine. Glycine + Oxygen <=> Iminoglycine + Hydrogen peroxide (R07463, EC 1.4.3.19). Catalysed by glycine oxidase: QNH46_03825.
(4) 1-Deoxy-D-xylulose 5-phosphate + Iminoglycine + Thiocarboxy-[sulfur-carrier protein] => 2-[(2R,5Z)-2-Carboxy-4-methylthiazol-5(2H)-ylidene]ethyl phosphate. 1-Deoxy-D-xylulose 5-phosphate + Iminoglycine + Thiocarboxy-[sulfur-carrier protein] <=> 2-[(2R,5Z)-2-Carboxy-4-methylthiazol-5(2H)-ylidene]ethyl phosphate + Sulfur-carrier protein + 2 H2O (R10247, EC 2.8.1.10). Catalysed by thiazole synthase: QNH46_03820.
(5) 2-[(2R,5Z)-2-Carboxy-4-methylthiazol-5(2H)-ylidene]ethyl phosphate => 2-(2-Carboxy-4-methylthiazol-5-yl)ethyl phosphate. Reaction R09977. No gene is listed for this step.
(6) New starting compound: Aminoimidazole ribotide => 4-Amino-2-methyl-5-(phosphooxymethyl)pyrimidine. Aminoimidazole ribotide + S-Adenosyl-L-methionine <=> 4-Amino-2-methyl-5-(phosphooxymethyl)pyrimidine + 5'-Deoxyadenosine + L-Methionine + Formate + CO (R03472, EC 4.1.99.17). Catalysed by phosphomethylpyrimidine synthase: thiC (QNH46_06945).
(7) 4-Amino-2-methyl-5-(phosphooxymethyl)pyrimidine => 4-Amino-5-hydroxymethyl-2-methylpyrimidine diphosphate. Reaction R04509 (thiD), as in step 3 of reaction sequence 1.
(8) 4-Amino-5-hydroxymethyl-2-methylpyrimidine diphosphate + 2-(2-Carboxy-4-methylthiazol-5-yl)ethyl phosphate => Thiamin monophosphate. 4-Amino-5-hydroxymethyl-2-methylpyrimidine diphosphate + 2-(2-Carboxy-4-methylthiazol-5-yl)ethyl phosphate <=> Thiamin monophosphate + Diphosphate + CO2 (R10712, EC 2.5.1.3). Catalysed by thiamine-phosphate pyrophosphorylase: thiE.
(9) Thiamin monophosphate => Thiamin diphosphate. ATP + Thiamin monophosphate <=> ADP + Thiamin diphosphate (R00617, EC 2.7.4.16). Catalysed by thiamine-monophosphate kinase: thiL (QNH46_09045).

## Further reactions
  Thiamin monophosphate => Thiamine. Thiamin monophosphate + H2O <=> Thiamine + Orthophosphate (R02135, EC 3.1.3.1, 3.1.3.100). Catalysed by alkaline phosphatase: QNH46_07060; ribosome biogenesis GTPase / thiamine phosphate phosphatase: rsgA (QNH46_15415).
  Thiamine => Thiamin diphosphate. ATP + Thiamine <=> AMP + Thiamin diphosphate (R00619, EC 2.7.6.2). Catalysed by thiamine pyrophosphokinase: QNH46_13230.
  Thiamin diphosphate => Thiamin monophosphate. Thiamin diphosphate + H2O <=> Thiamin monophosphate + Orthophosphate (R00615, EC 3.6.1.-). Catalysed by ribosome biogenesis GTPase / thiamine phosphate phosphatase: rsgA.
  Thiamin diphosphate => Thiamin triphosphate. Thiamin diphosphate + ADP <=> Thiamin triphosphate + AMP (R11319, EC 2.7.4.3). Catalysed by adenylate kinase: QNH46_01445, QNH46_21445.
  Thiamine => 4-Amino-5-hydroxymethyl-2-methylpyrimidine + 5-(2-Hydroxyethyl)-4-methylthiazole. Thiamine + H2O <=> 4-Amino-5-hydroxymethyl-2-methylpyrimidine + 5-(2-Hydroxyethyl)-4-methylthiazole + H+ (R02133, EC 3.5.99.2). Catalysed by thiaminase (transcriptional activator TenA): tenA (QNH46_06145).
  4-Amino-5-aminomethyl-2-methylpyrimidine => 4-Amino-5-hydroxymethyl-2-methylpyrimidine. 4-Amino-5-aminomethyl-2-methylpyrimidine + H2O <=> 4-Amino-5-hydroxymethyl-2-methylpyrimidine + Ammonia (R09993, EC 3.5.99.2). Catalysed by thiaminase (transcriptional activator TenA): tenA.
  D-Glyceraldehyde 3-phosphate + Pyruvate => 1-Deoxy-D-xylulose 5-phosphate. Pyruvate + D-Glyceraldehyde 3-phosphate <=> 1-Deoxy-D-xylulose 5-phosphate + CO2 (R05636, EC 2.2.1.7). Catalysed by 1-deoxy-D-xylulose-5-phosphate synthase: dxs (QNH46_14955).
  [Enzyme]-cysteine + L-Cysteine => [Enzyme]-S-sulfanylcysteine. [Enzyme]-cysteine + L-Cysteine <=> [Enzyme]-S-sulfanylcysteine + L-Alanine (R07460, EC 2.8.1.7). Catalysed by cysteine desulfurase: QNH46_16295, QNH46_18060.

The pathway described above: Thiamine metabolism - Paenibacillus woosongensis
KEGG pathway pwn00730
Class: Metabolism > Metabolism of cofactors and vitamins

## Modules complete in this genome
  Thiamine salvage pathway, HMP/HET => TMP (M00899)
